Organism: Sagittarius serpentarius. Proteins placed by automatic annotation (unreviewed entries).

Sub-pathway: D-glucuronate from myo-inositol
Step 1 of 1: inositol oxygenase (EC 1.13.99.1). Genes: Miox (SAGSER_R10288, A0A7L2HX10)
  myo-inositol + O2 = D-glucuronate + H2O + H(+) [RHEA:23696]

Pathway: myo-inositol degradation into D-glucuronate (polyol metabolism) in Sagittarius serpentarius.
